# Phosphotransferase system (PTS) - Aliisedimentitalea scapharcae
KEGG pathway asca02060
Organism: Aliisedimentitalea scapharcae (Prokaryotes > Bacteria > Alphaproteobacteria > Aliisedimentitalea)
Projected from a reference pathway through KEGG orthologs, so not all of it need apply to this organism.
Class: Environmental Information Processing > Membrane transport

The phosphoenolpyruvate (PEP)-dependent phosphotransferase system (PTS) is a major mechanism used by bacteria for uptake of carbohydrates, particularly hexoses, hexitols, and disaccharides, where the source of energy is from PEP. The PTS consists of two general components, enzyme I (EI) and histidine phosphocarrier protein (HPr), and of membrane-bound sugar specific permeases (enzymes II). Each enzyme II (EII) complex consists of one or two hydrophobic integral membrane domains (domains C and D) and two hydrophilic domains (domains A and B). EII complexes may exist as distinct proteins or as a single multidomain protein. The PTS catalyzes the uptake of carbohydrates and their conversion into their respective phosphoesters during transport. There are four successive phosphoryl transfers in the PTS. Initial autophosphorylation of EI, using PEP as a substrate, is followed by transfer of the phosphoryl group from EI to HPr. EIIA catalyzes the self-phosphoryl transfer from HPr after which the phosphoryl group is transferred to histidine or cysteine residues of EIIB. The sugar is transported through the membrane-bound EIIC and is phosphorylated by the appropriate sugar-specific EIIB.

Interactions and regulation (reference wiring, genes placed by orthology):
* Key: -> activation, -| inhibition, => induced expression, =| repressed expression, --- binding, -+- dissociation, ..> indirect effect, -/- lost interaction, ... state change.
* QEZ52_03510 [ptsH] -> QEZ52_03505 [manXa] (phosphorylation)
* QEZ52_03505 [manXa] is linked to D-Mannose 6-phosphate (relation type not given)
* D-Mannose is linked to QEZ52_03505 [manXa] (relation type not given)
* Nitrogen is linked to QEZ52_01665 [ptsN] (relation type not given)

Genes:
* QEZ52_03510: HPr family phosphocarrier protein [K02784]
* QEZ52_03505: PTS fructose transporter subunit IIA [K02793; EC 2.7.1.191]
* ptsP (QEZ52_06210): (GenBank) phosphoenolpyruvate--protein phosphotransferase [K08484; EC 2.7.3.9]
* QEZ52_01665: PTS sugar transporter subunit IIA [K02806; EC 2.7.1.-]
